Geobacillus lituanicus N-3
==========================

Carbohydrate-active enzymes of this genome, by CAZy family (locus or protein name [GenBank protein]).
Taxonomy ID: 169283
Lineage: cellular organisms; Bacteria; Bacillati; Bacillota; Bacilli; Caryophanales; Anoxybacillaceae; Geobacillus; Geobacillus thermoleovorans group
Glycoside Hydrolases (GH) in 20 proteins; GlycosylTransferases (GT) in 27 proteins; Carbohydrate Esterases (CE) in 7 proteins; Carbohydrate-Binding Modules (CBM) in 15 proteins

GH1
  GLN3_14755 [ASS88167.1]
  GLN3_04595 [ASS86458.1]
  GLN3_02530 [ASS86096.1]
GH3
  GLN3_09155 [ASS88724.1]
GH4
  GLN3_08755 [ASS87172.1]
GH13
  GLN3_13760 [ASS87985.1]
  GLN3_08525 (fragment) [ASS87131.1]
  GLN3_01965 (fragment) [ASS86002.1]
  GLN3_13285 [ASS87898.1]
GH23
  GLN3_14380 [ASS88100.1]
GH32
  GLN3_09915 [ASS87376.1]
GH73
  GLN3_08610 [ASS87144.1]
  GLN3_08545 [ASS87135.1]
GH130
  GLN3_08985 [ASS87210.1]
GH170
  GLN3_02925 [ASS88618.1]
GT2
  GLN3_15555 [ASS88299.1]
  GLN3_06245 [ASS86761.1]
  GLN3_08485 [ASS87125.1]
  GLN3_03180 [ASS86208.1]
  GLN3_00935 [ASS85818.1]
  GLN3_09905 [ASS87374.1]
GT4
  GLN3_09305 [ASS87262.1]
  GLN3_09325 [ASS88726.1]
  GLN3_09330 [ASS87266.1]
  GLN3_08600 [ASS87142.1]
  GLN3_09320 [ASS87265.1]
  GLN3_08580 [ASS88717.1]
  GLN3_03830 [ASS86321.1]
  GLN3_12295 [ASS87746.1]
GT5
  GLN3_07155 [ASS86920.1]
GT8
  GLN3_12670 [ASS87812.1]
GT26
  GLN3_08585 [ASS87139.1]
GT28
  GLN3_11465 [ASS87620.1]
  GLN3_11480 [ASS87623.1]
GT35
  GLN3_07150 [ASS88684.1]
GT51
  GLN3_06720 [ASS86846.1]
  GLN3_09745 [ASS87344.1]
  GLN3_03765 [ASS86308.1]
GT108
  GLN3_08955 [ASS87206.1]
GT119
  GLN3_15935 [ASS88372.1]
  GLN3_15735 [ASS88333.1]
  GLN3_14415 [ASS88107.1]
CE4
  GLN3_11070 [ASS88743.1]
  GLN3_12590 [ASS88765.1]
  GLN3_16625 [ASS88496.1]
  GLN3_11470 [ASS87621.1]
CE9
  GLN3_04295 [ASS86406.1]
CE12
  GLN3_02975 [ASS88621.1]
CE14
  GLN3_03835 [ASS86322.1]
CBM34+GH13
  GLN3_13740 [ASS87981.1]
CBM34+GH13+CBM20
  GLN3_08520 [ASS87130.1]
CBM48+GH13
  GLN3_07165 (fragment) [ASS88685.1]
CBM50
  GLN3_16925 [ASS88554.1]
  GLN3_06060 [ASS86726.1]
  GLN3_09010 [ASS87214.1]
  GLN3_16990 [ASS88816.1]
  GLN3_05845 [ASS86684.1]
  GLN3_15205 [ASS88241.1]
  GLN3_04130 [ASS86374.1]
CBM50+CBM50+CBM50
  GLN3_16820 [ASS88534.1]
CBM50+CBM50+GH18
  GLN3_10275 [ASS87437.1]
CBM68+CBM48+GH13
  GLN3_06825 [ASS86865.1]